Atrazine degradation - Planktothrix pseudagardhii
KEGG pathway ppsu00791
Organism: Planktothrix pseudagardhii (Prokaryotes > Bacteria > Cyanobacteriota > Planktothrix)
Genes are placed on KEGG's reference pathway by orthology. The organism may not use every step.
Class: Metabolism > Xenobiotics biodegradation and metabolism

[Reactions]
Urea => CO2. Urea + H2O <=> CO2 + 2 Ammonia (R00131, EC 3.5.1.5). Catalysed by urease subunit alpha: ureC (NO713_00107); urease subunit beta: ureB (NO713_00104); urease subunit gamma: ureA (NO713_05101).
Urea => HCO3-. Urea + 2 H2O <=> HCO3- + 2 Ammonia (R13420, EC 3.5.1.5). Catalysed by urease subunit alpha: ureC; urease subunit beta: ureB; urease subunit gamma: ureA.
